Pathway: Phosphonate and phosphinate metabolism - Cuculus canorus (common cuckoo)
KEGG pathway cuca00440
Organism: Cuculus canorus (common cuckoo) (Eukaryotes > Animals > Birds > other Neoaves)
Projected from a reference pathway through KEGG orthologs, so not all of it need apply to this organism.
Only part of this genome's gene assignments is listed here.
Class: Metabolism > Metabolism of other amino acids

## Reactions
2-Aminoethylphosphonate => CMP-2-aminoethylphosphonate. CTP + 2-Aminoethylphosphonate <=> Diphosphate + CMP-2-aminoethylphosphonate (R04247, EC 2.7.7.14). Catalysed by ethanolamine-phosphate cytidylyltransferase: PCYT2 (104057602).
CMP-2-aminoethylphosphonate => Diacylglyceryl-2-aminoethylphosphonate. CMP-2-aminoethylphosphonate + 1,2-Diacyl-sn-glycerol <=> CMP + Diacylglyceryl-2-aminoethylphosphonate (R04920, EC 2.7.8.1). Catalysed by ethanolaminephosphotransferase: 104059971, SELENOI (104061773); choline/ethanolamine phosphotransferase: CEPT1 (104059000).
N-Trimethyl-2-aminoethylphosphonate => CMP-N-trimethyl-2-aminoethylphosphonate. CTP + N-Trimethyl-2-aminoethylphosphonate <=> Diphosphate + CMP-N-trimethyl-2-aminoethylphosphonate (R02590, EC 2.7.7.15). Catalysed by choline-phosphate cytidylyltransferase: PCYT1B (104059424), PCYT1A (104063182).
CMP-N-trimethyl-2-aminoethylphosphonate => Diacylglyceryl-N-trimethyl-2-aminoethylphosphonate. CMP-N-trimethyl-2-aminoethylphosphonate + 1,2-Diacyl-sn-glycerol <=> CMP + Diacylglyceryl-N-trimethyl-2-aminoethylphosphonate (R04922, EC 2.7.8.2). Catalysed by diacylglycerol cholinephosphotransferase: CHPT1 (104058961); choline/ethanolamine phosphotransferase: CEPT1.
